Pathway: Biosynthesis of various plant secondary metabolites - Actinoplanes ianthinogenes
KEGG pathway aih00999
Organism: Actinoplanes ianthinogenes (Prokaryotes > Bacteria > Actinomycetota > Actinoplanes)
Projected from a reference pathway through KEGG orthologs, so not all of it need apply to this organism.
Class: Metabolism > Biosynthesis of other secondary metabolites

[Reactions]
  L-Methionine => S-Adenosyl-L-methionine. Orthophosphate + Diphosphate + S-Adenosyl-L-methionine <=> ATP + L-Methionine + H2O (R00177, EC 2.5.1.6). Catalysed by S-adenosylmethionine synthetase: metK (Aiant_21500).
  cis-beta-D-Glucosyl-2-hydroxycinnamate => cis-2-Hydroxycinnamate. cis-beta-D-Glucosyl-2-hydroxycinnamate + H2O <=> cis-2-Hydroxycinnamate + D-Glucose (R04998, EC 3.2.1.21). Catalysed by beta-glucosidase: bglX (Aiant_21090), Aiant_54130, Aiant_56210, Aiant_63080, Aiant_66420, Aiant_69150, Aiant_70110, Aiant_70570, Aiant_73630; beta-glucosidase: bglB_1 (Aiant_24700), Aiant_38000, Aiant_46200, bglB_2 (Aiant_86090).
